One subsystem of ecModel_batch_improved (Yeast-Species-GEMs, ec_Tetrapisispora_blattae_GEM), a genome-scale metabolic model of Henningerozyma blattae: 138 reactions and 32 genes.

1. 2-methylcitrate synthase, EC 2.3.3.1
   H2O + oxaloacetate + propionyl-CoA -> 2-methylcitrate + coenzyme A + H+  (mitochondrion)
   Genes: I2H1R7_TETBL

2. homocitrate synthase, EC 2.3.3.14
   2-oxoglutarate + acetyl-CoA + H2O -> coenzyme A + H+ + homocitrate  (nucleus)
   Genes: I2GW85_TETBL

3. 2-oxo-4-methyl-3-carboxypentanoate decarboxylation (arm)
   (2S)-2-isopropyl-3-oxosuccinate + H+ -> pmet_r_0030  (mitochondrion)
   Genes: I2H598_TETBL or I2GXJ8_TETBL

4. 2-oxo-4-methyl-3-carboxypentanoate decarboxylation (No1)
   2.2474e-07 prot_I2H598 [cytoplasm] + pmet_r_0030 [mitochondrion] -> 4-methyl-2-oxopentanoate [mitochondrion] + carbon dioxide [mitochondrion]
   Genes: I2H598_TETBL

5. leucine transaminase (reversible) (arm)
   4-methyl-2-oxopentanoate + L-glutamate -> pmet_r_0700_REV  (mitochondrion)
   Genes: I2H598_TETBL or I2GXJ8_TETBL

6. leucine transaminase (reversible) (No1)
   2.584e-07 prot_I2H598 [cytoplasm] + pmet_r_0700_REV [mitochondrion] -> 2-oxoglutarate [mitochondrion] + L-leucine [mitochondrion]
   Genes: I2H598_TETBL

7. L-alanine transaminase, EC 2.6.1.2
   2-oxoglutarate + L-alanine -> L-glutamate + pyruvate  (mitochondrion)
   Genes: I2H643_TETBL or I2H546_TETBL or I2H6V5_TETBL

8. acteylornithine transaminase, EC 2.6.1.11
   2-acetamido-5-oxopentanoate + L-glutamate -> 2-oxoglutarate + N(2)-acetyl-L-ornithine  (mitochondrion)
   Genes: I2H7G1_TETBL

9. homocitrate synthase, EC 2.3.3.14
   2-oxoglutarate + acetyl-CoA + H2O -> coenzyme A + H+ + homocitrate  (mitochondrion)
   Genes: I2GW85_TETBL

10. 2-methylcitrate dehydratase, EC 4.2.1.36
   homocitrate -> but-1-ene-1,2,4-tricarboxylic acid + H2O  (mitochondrion)
   Genes: I2GUZ4_TETBL

11. 2-methylcitrate dehydratase (reversible), EC 4.2.1.36
   but-1-ene-1,2,4-tricarboxylic acid + H2O -> homocitrate  (mitochondrion)
   Genes: I2GUZ4_TETBL

12. homoacontinate hydratase (arm)
   but-1-ene-1,2,4-tricarboxylic acid + H2O -> pmet_r_0542  (mitochondrion)
   Genes: I2H0B0_TETBL or I2GUZ4_TETBL or I2H9K6_TETBL

13. homoacontinate hydratase (No1)
   0.00037037 prot_I2H0B0 [cytoplasm] + pmet_r_0542 [mitochondrion] -> homoisocitrate [mitochondrion]
   Genes: I2H0B0_TETBL

14. homoisocitrate dehydrogenase, EC 1.1.1.87
   homoisocitrate + NAD -> 2-oxoadipic acid + carbon dioxide + H+ + NADH  (mitochondrion)
   Genes: I2GZ68_TETBL

15. homoacontinate hydratase (reversible) (arm)
   homoisocitrate -> pmet_r_0542_REV  (mitochondrion)
   Genes: I2H0B0_TETBL or I2GUZ4_TETBL or I2H9K6_TETBL

16. homoacontinate hydratase (reversible) (No1)
   1.382e-10 prot_I2H0B0 [cytoplasm] + pmet_r_0542_REV [mitochondrion] -> but-1-ene-1,2,4-tricarboxylic acid [mitochondrion] + H2O [mitochondrion]
   Genes: I2H0B0_TETBL

17. homoacontinate hydratase (reversible) (No2)
   1.382e-10 prot_I2GUZ4 [cytoplasm] + pmet_r_0542_REV [mitochondrion] -> but-1-ene-1,2,4-tricarboxylic acid [mitochondrion] + H2O [mitochondrion]
   Genes: I2GUZ4_TETBL

18. homoacontinate hydratase (reversible) (No3)
   1.382e-10 prot_I2H9K6 [cytoplasm] + pmet_r_0542_REV [mitochondrion] -> but-1-ene-1,2,4-tricarboxylic acid [mitochondrion] + H2O [mitochondrion]
   Genes: I2H9K6_TETBL

19. homoacontinate hydratase (No2)
   pmet_r_0542 [mitochondrion] + 0.00037037 prot_I2GUZ4 [cytoplasm] -> homoisocitrate [mitochondrion]
   Genes: I2GUZ4_TETBL

20. homoacontinate hydratase (No3)
   0.00037037 prot_I2H9K6 [cytoplasm] + pmet_r_0542 [mitochondrion] -> homoisocitrate [mitochondrion]
   Genes: I2H9K6_TETBL

21. isoleucine transaminase (arm)
   2-oxoglutarate + L-isoleucine -> pmet_r_0664  (mitochondrion)
   Genes: I2H598_TETBL or I2GXJ8_TETBL

22. isoleucine transaminase (No1)
   2.584e-07 prot_I2H598 [cytoplasm] + pmet_r_0664 [mitochondrion] -> (S)-3-methyl-2-oxopentanoate [mitochondrion] + L-glutamate [mitochondrion]
   Genes: I2H598_TETBL

23. isoleucine transaminase (reversible) (arm)
   (S)-3-methyl-2-oxopentanoate + L-glutamate -> pmet_r_0664_REV  (mitochondrion)
   Genes: I2H598_TETBL or I2GXJ8_TETBL

24. isoleucine transaminase (reversible) (No1)
   2.584e-07 prot_I2H598 [cytoplasm] + pmet_r_0664_REV [mitochondrion] -> 2-oxoglutarate [mitochondrion] + L-isoleucine [mitochondrion]
   Genes: I2H598_TETBL

25. L-erythro-4-hydroxyglutamate:2-oxoglutarate aminotransferase (No1)
   2-oxoglutarate [mitochondrion] + erythro-4-hydroxy-L-glutamic acid [mitochondrion] + 8.6266e-07 prot_I2H8S6 [cytoplasm] -> 4-hydroxy-2-oxoglutarate [mitochondrion] + L-glutamate [mitochondrion]
   Genes: I2H8S6_TETBL

26. L-alanine transaminase (reversible), EC 2.6.1.2
   L-glutamate + pyruvate -> 2-oxoglutarate + L-alanine  (mitochondrion)
   Genes: I2H643_TETBL or I2H546_TETBL or I2H6V5_TETBL

27. leucine transaminase (arm)
   2-oxoglutarate + L-leucine -> pmet_r_0700  (mitochondrion)
   Genes: I2H598_TETBL or I2GXJ8_TETBL

28. leucine transaminase (No1)
   3.0933e-07 prot_I2H598 [cytoplasm] + pmet_r_0700 [mitochondrion] -> 4-methyl-2-oxopentanoate [mitochondrion] + L-glutamate [mitochondrion]
   Genes: I2H598_TETBL

29. aspartate transaminase (No1)
   L-glutamate [mitochondrion] + oxaloacetate [mitochondrion] + 4.8393e-07 prot_I2H8S6 [cytoplasm] -> 2-oxoglutarate [mitochondrion] + L-aspartate [mitochondrion]
   Genes: I2H8S6_TETBL

30. valine transaminase, mitochondiral (arm)
   2-oxoglutarate + L-valine -> pmet_r_1088  (mitochondrion)
   Genes: I2H598_TETBL or I2GXJ8_TETBL

31. valine transaminase, mitochondiral (No1)
   2.2474e-07 prot_I2H598 [cytoplasm] + pmet_r_1088 [mitochondrion] -> 3-methyl-2-oxobutanoate [mitochondrion] + L-glutamate [mitochondrion]
   Genes: I2H598_TETBL

32. 2-isopropylmalate synthase, EC 2.3.3.13
   3-methyl-2-oxobutanoate + acetyl-CoA + H2O -> 2-isopropylmalate + coenzyme A + H+  (mitochondrion)
   Genes: I2GXX6_TETBL

33. valine transaminase, mitochondiral (reversible) (arm)
   3-methyl-2-oxobutanoate + L-glutamate -> pmet_r_1088_REV  (mitochondrion)
   Genes: I2H598_TETBL or I2GXJ8_TETBL

34. valine transaminase, mitochondiral (reversible) (No1)
   2.584e-07 prot_I2H598 [cytoplasm] + pmet_r_1088_REV [mitochondrion] -> 2-oxoglutarate [mitochondrion] + L-valine [mitochondrion]
   Genes: I2H598_TETBL

35. valine transaminase, mitochondiral (reversible) (No2)
   2.584e-07 prot_I2GXJ8 [cytoplasm] + pmet_r_1088_REV [mitochondrion] -> 2-oxoglutarate [mitochondrion] + L-valine [mitochondrion]
   Genes: I2GXJ8_TETBL

36. N-acteylglutamate synthase (arm)
   acetyl-CoA + L-glutamate -> pmet_r_0761  (mitochondrion)
   Genes: I2H126_TETBL or I2H0J2_TETBL

37. N-acteylglutamate synthase (No1)
   pmet_r_0761 [mitochondrion] + 1.1273e-06 prot_I2H126 [cytoplasm] -> coenzyme A [mitochondrion] + H+ [mitochondrion] + N-acetyl-L-glutamate [mitochondrion]
   Genes: I2H126_TETBL

38. acetylglutamate kinase, EC 1.2.1.38, 2.7.2.8
   ATP + N-acetyl-L-glutamate -> ADP + N-acetyl-L-gamma-glutamyl phosphate  (mitochondrion)
   Genes: I2H1L3_TETBL

39. N-acetyl-g-glutamyl-phosphate reductase, EC 1.2.1.38, 2.7.2.8
   H+ + N-acetyl-L-gamma-glutamyl phosphate + NADPH -> 2-acetamido-5-oxopentanoate + NADP(+) + phosphate  (mitochondrion)
   Genes: I2H1L3_TETBL

40. isocitrate dehydrogenase (arm)
   isocitrate + NADP(+) -> pmet_r_2131  (mitochondrion)
   Genes: I2H0P2_TETBL or I2GWT9_TETBL

41. isocitrate dehydrogenase (No1)
   4.7646e-06 prot_I2H0P2 [cytoplasm] + pmet_r_2131 [mitochondrion] -> 2-oxoglutarate [mitochondrion] + carbon dioxide [mitochondrion] + NADPH [mitochondrion]
   Genes: I2H0P2_TETBL

42. isocitrate dehydrogenase (No2)
   4.7646e-06 prot_I2GWT9 [cytoplasm] + pmet_r_2131 [mitochondrion] -> 2-oxoglutarate [mitochondrion] + carbon dioxide [mitochondrion] + NADPH [mitochondrion]
   Genes: I2GWT9_TETBL

43. N-acteylglutamate synthase (reversible) (arm)
   coenzyme A + H+ + N-acetyl-L-glutamate -> pmet_r_0761_REV  (mitochondrion)
   Genes: I2H126_TETBL or I2H0J2_TETBL

44. N-acteylglutamate synthase (reversible) (No1)
   1.1273e-06 prot_I2H126 [cytoplasm] + pmet_r_0761_REV [mitochondrion] -> acetyl-CoA [mitochondrion] + L-glutamate [mitochondrion]
   Genes: I2H126_TETBL

45. citrate synthase, EC 2.3.3.1
   acetyl-CoA + H2O + oxaloacetate -> citrate + coenzyme A + H+  (mitochondrion)
   Genes: I2H3H6_TETBL or I2H1R7_TETBL

46. citrate to cis-aconitate(3-) (arm)
   citrate -> pmet_r_0302  (mitochondrion)
   Genes: I2H0B0_TETBL or I2H9K6_TETBL

47. citrate to cis-aconitate(3-) (No1)
   1.382e-10 prot_I2H0B0 [cytoplasm] + pmet_r_0302 [mitochondrion] -> cis-aconitate [mitochondrion] + H2O [mitochondrion]
   Genes: I2H0B0_TETBL

48. cis-aconitate(3-) to isocitrate (arm)
   cis-aconitate + H2O -> pmet_r_0280  (mitochondrion)
   Genes: I2H0B0_TETBL or I2H9K6_TETBL

49. cis-aconitate(3-) to isocitrate (No1)
   pmet_r_0280 [mitochondrion] + 1.382e-10 prot_I2H0B0 [cytoplasm] -> isocitrate [mitochondrion]
   Genes: I2H0B0_TETBL

50. isocitrate dehydrogenase (NAD+), EC 1.1.1.41
   isocitrate + NAD -> 2-oxoglutarate + carbon dioxide + NADH  (mitochondrion)
   Genes: I2GZG0_TETBL and I2GY64_TETBL

51. cis-aconitate(3-) to isocitrate (reversible) (arm)
   isocitrate -> pmet_r_0280_REV  (mitochondrion)
   Genes: I2H0B0_TETBL or I2H9K6_TETBL

52. cis-aconitate(3-) to isocitrate (reversible) (No1)
   1.382e-10 prot_I2H0B0 [cytoplasm] + pmet_r_0280_REV [mitochondrion] -> cis-aconitate [mitochondrion] + H2O [mitochondrion]
   Genes: I2H0B0_TETBL

53. citrate to cis-aconitate(3-) (reversible) (arm)
   cis-aconitate + H2O -> pmet_r_0302_REV  (mitochondrion)
   Genes: I2H0B0_TETBL or I2H9K6_TETBL

54. citrate to cis-aconitate(3-) (reversible) (No1)
   1.382e-10 prot_I2H0B0 [cytoplasm] + pmet_r_0302_REV [mitochondrion] -> citrate [mitochondrion]
   Genes: I2H0B0_TETBL

55. citrate to cis-aconitate(3-) (reversible) (No2)
   1.382e-10 prot_I2H9K6 [cytoplasm] + pmet_r_0302_REV [mitochondrion] -> citrate [mitochondrion]
   Genes: I2H9K6_TETBL

56. cis-aconitate(3-) to isocitrate (reversible) (No2)
   1.382e-10 prot_I2H9K6 [cytoplasm] + pmet_r_0280_REV [mitochondrion] -> cis-aconitate [mitochondrion] + H2O [mitochondrion]
   Genes: I2H9K6_TETBL

57. cis-aconitate(3-) to isocitrate (No2)
   pmet_r_0280 [mitochondrion] + 1.382e-10 prot_I2H9K6 [cytoplasm] -> isocitrate [mitochondrion]
   Genes: I2H9K6_TETBL

58. citrate to cis-aconitate(3-) (No2)
   1.382e-10 prot_I2H9K6 [cytoplasm] + pmet_r_0302 [mitochondrion] -> cis-aconitate [mitochondrion] + H2O [mitochondrion]
   Genes: I2H9K6_TETBL

59. ornithine transacetylase (No1)
   L-glutamate [mitochondrion] + N(2)-acetyl-L-ornithine [mitochondrion] + 1.1273e-06 prot_I2H0J2 [cytoplasm] -> N-acetyl-L-glutamate [mitochondrion] + ornithine [mitochondrion]
   Genes: I2H0J2_TETBL

60. N-acteylglutamate synthase (reversible) (No2)
   1.1273e-06 prot_I2H0J2 [cytoplasm] + pmet_r_0761_REV [mitochondrion] -> acetyl-CoA [mitochondrion] + L-glutamate [mitochondrion]
   Genes: I2H0J2_TETBL

61. N-acteylglutamate synthase (No2)
   pmet_r_0761 [mitochondrion] + 1.1273e-06 prot_I2H0J2 [cytoplasm] -> coenzyme A [mitochondrion] + H+ [mitochondrion] + N-acetyl-L-glutamate [mitochondrion]
   Genes: I2H0J2_TETBL

62. valine transaminase, mitochondiral (No2)
   2.2474e-07 prot_I2GXJ8 [cytoplasm] + pmet_r_1088 [mitochondrion] -> 3-methyl-2-oxobutanoate [mitochondrion] + L-glutamate [mitochondrion]
   Genes: I2GXJ8_TETBL

63. leucine transaminase (No2)
   3.0933e-07 prot_I2GXJ8 [cytoplasm] + pmet_r_0700 [mitochondrion] -> 4-methyl-2-oxopentanoate [mitochondrion] + L-glutamate [mitochondrion]
   Genes: I2GXJ8_TETBL

64. isoleucine transaminase (reversible) (No2)
   2.584e-07 prot_I2GXJ8 [cytoplasm] + pmet_r_0664_REV [mitochondrion] -> 2-oxoglutarate [mitochondrion] + L-isoleucine [mitochondrion]
   Genes: I2GXJ8_TETBL

65. isoleucine transaminase (No2)
   2.584e-07 prot_I2GXJ8 [cytoplasm] + pmet_r_0664 [mitochondrion] -> (S)-3-methyl-2-oxopentanoate [mitochondrion] + L-glutamate [mitochondrion]
   Genes: I2GXJ8_TETBL

66. 2-aceto-2-hydroxybutanoate synthase (arm)
   2-oxobutanoate + H+ + pyruvate -> pmet_r_0016  (mitochondrion)
   Genes: (I2H3M6_TETBL and I2H8U8_TETBL) or I2H8U8_TETBL

67. 2-aceto-2-hydroxybutanoate synthase (No1)
   pmet_r_0016 [mitochondrion] + 1.7253e-05 prot_I2H3M6 [cytoplasm] + 1.7253e-05 prot_I2H8U8 [cytoplasm] -> (S)-2-acetyl-2-hydroxybutanoate [mitochondrion] + carbon dioxide [mitochondrion]
   Genes: I2H3M6_TETBL and I2H8U8_TETBL

68. ketol-acid reductoisomerase (2-aceto-2-hydroxybutanoate) (No1)
   (S)-2-acetyl-2-hydroxybutanoate [mitochondrion] + H+ [mitochondrion] + NADPH [mitochondrion] + 0.00039683 prot_I2GWX5 [cytoplasm] -> (2R,3R)-2,3-dihydroxy-3-methylpentanoate [mitochondrion] + NADP(+) [mitochondrion]
   Genes: I2GWX5_TETBL

69. dihydroxy-acid dehydratase (2,3-dihydroxy-3-methylpentanoate), EC 4.2.1.9
   (2R,3R)-2,3-dihydroxy-3-methylpentanoate -> (S)-3-methyl-2-oxopentanoate + H2O  (mitochondrion)
   Genes: I2H820_TETBL

70. 2-aceto-2-hydroxybutanoate synthase (No2)
   pmet_r_0016 [mitochondrion] + 1.7253e-05 prot_I2H8U8 [cytoplasm] -> (S)-2-acetyl-2-hydroxybutanoate [mitochondrion] + carbon dioxide [mitochondrion]
   Genes: I2H8U8_TETBL

71. acetolactate synthase (arm)
   H+ + 2 pyruvate -> pmet_r_0097  (mitochondrion)
   Genes: (I2H3M6_TETBL and I2H8U8_TETBL) or I2H8U8_TETBL

72. acetolactate synthase (No1)
   3.4507e-05 prot_I2H3M6 [cytoplasm] + 3.4507e-05 prot_I2H8U8 [cytoplasm] + pmet_r_0097 [mitochondrion] -> 2-acetyllactic acid [mitochondrion] + carbon dioxide [mitochondrion]
   Genes: I2H3M6_TETBL and I2H8U8_TETBL

73. acetohydroxy acid isomeroreductase (No1)
   2-acetyllactic acid [mitochondrion] + H+ [mitochondrion] + NADPH [mitochondrion] + 0.00039683 prot_I2GWX5 [cytoplasm] -> (R)-2,3-dihydroxy-3-methylbutanoate [mitochondrion] + NADP(+) [mitochondrion]
   Genes: I2GWX5_TETBL

74. dihydroxy-acid dehydratase (2,3-dihydroxy-3-methylbutanoate), EC 4.2.1.9
   (R)-2,3-dihydroxy-3-methylbutanoate -> 3-methyl-2-oxobutanoate + H2O  (mitochondrion)
   Genes: I2H820_TETBL

75. acetolactate synthase (No2)
   3.4507e-05 prot_I2H8U8 [cytoplasm] + pmet_r_0097 [mitochondrion] -> 2-acetyllactic acid [mitochondrion] + carbon dioxide [mitochondrion]
   Genes: I2H8U8_TETBL

76. leucine transaminase (reversible) (No2)
   2.584e-07 prot_I2GXJ8 [cytoplasm] + pmet_r_0700_REV [mitochondrion] -> 2-oxoglutarate [mitochondrion] + L-leucine [mitochondrion]
   Genes: I2GXJ8_TETBL

77. 2-oxo-4-methyl-3-carboxypentanoate decarboxylation (No2)
   2.2474e-07 prot_I2GXJ8 [cytoplasm] + pmet_r_0030 [mitochondrion] -> 4-methyl-2-oxopentanoate [mitochondrion] + carbon dioxide [mitochondrion]
   Genes: I2GXJ8_TETBL

78. isocitrate dehydrogenase (NADP+), peroxisomal (arm)
   isocitrate + NADP(+) -> pmet_r_0661  (peroxisome)
   Genes: I2H0P2_TETBL or I2GWT9_TETBL

79. isocitrate dehydrogenase (NADP+), peroxisomal (No1)
   4.7646e-06 prot_I2H0P2 [cytoplasm] + pmet_r_0661 [peroxisome] -> 2-oxoglutarate [peroxisome] + carbon dioxide [peroxisome] + NADPH [peroxisome]
   Genes: I2H0P2_TETBL

80. aspartate transaminase (No1)
   2-oxoglutarate [peroxisome] + L-aspartate [peroxisome] + 8.6266e-07 prot_I2H048 [cytoplasm] -> L-glutamate [peroxisome] + oxaloacetate [peroxisome]
   Genes: I2H048_TETBL

81. tyrosine transaminase (No1)
   3-(4-hydroxyphenyl)pyruvate [peroxisome] + L-glutamate [peroxisome] + 1.9841e-05 prot_I2H048 [cytoplasm] -> 2-oxoglutarate [peroxisome] + L-tyrosine [peroxisome]
   Genes: I2H048_TETBL

82. L-erythro-4-hydroxyglutamate:2-oxoglutarate aminotransferase (No1)
   2-oxoglutarate [peroxisome] + erythro-4-hydroxy-L-glutamic acid [peroxisome] + 8.6266e-07 prot_I2H048 [cytoplasm] -> 4-hydroxy-2-oxoglutarate [peroxisome] + L-glutamate [peroxisome]
   Genes: I2H048_TETBL

83. aspartate transaminase (reversible) (No1)
   L-glutamate [peroxisome] + oxaloacetate [peroxisome] + 4.8393e-07 prot_I2H048 [cytoplasm] -> 2-oxoglutarate [peroxisome] + L-aspartate [peroxisome]
   Genes: I2H048_TETBL

84. citrate synthase, peroxisomal, EC 2.3.3.16
   acetyl-CoA + H2O + oxaloacetate -> citrate + coenzyme A + H+  (peroxisome)
   Genes: I2H3H6_TETBL

85. isocitrate dehydrogenase (NADP+), peroxisomal (No2)
   4.7646e-06 prot_I2GWT9 [cytoplasm] + pmet_r_0661 [peroxisome] -> 2-oxoglutarate [peroxisome] + carbon dioxide [peroxisome] + NADPH [peroxisome]
   Genes: I2GWT9_TETBL

86. 2-aminoadipate transaminase, EC 2.6.1.39, 2.6.1.57, 2.6.1.7
   2-oxoadipic acid + L-glutamate -> 2-oxoglutarate + L-2-aminoadipate  (cytoplasm)
   Genes: I2GZS2_TETBL

87. 2-aminoadipate transaminase (reversible), EC 2.6.1.39, 2.6.1.57, 2.6.1.7
   2-oxoglutarate + L-2-aminoadipate -> 2-oxoadipic acid + L-glutamate  (cytoplasm)
   Genes: I2GZS2_TETBL

88. aspartate transaminase (reversible) (arm)
   L-glutamate + oxaloacetate -> pmet_r_0216_REV  (cytoplasm)
   Genes: I2H048_TETBL or I2H8S6_TETBL

89. aspartate transaminase (reversible) (No1)
   4.8393e-07 prot_I2H048 + pmet_r_0216_REV -> 2-oxoglutarate + L-aspartate  (cytoplasm)
   Genes: I2H048_TETBL

90. aspartate transaminase (arm)
   2-oxoglutarate + L-aspartate -> pmet_r_0216  (cytoplasm)
   Genes: I2H048_TETBL or I2H8S6_TETBL

91. aspartate transaminase (No1)
   pmet_r_0216 + 8.6266e-07 prot_I2H048 -> L-glutamate + oxaloacetate  (cytoplasm)
   Genes: I2H048_TETBL

92. isoleucine transaminase (reversible) (arm)
   (S)-3-methyl-2-oxopentanoate + L-glutamate -> pmet_r_0663_REV  (cytoplasm)
   Genes: I2H598_TETBL or I2GXJ8_TETBL

93. isoleucine transaminase (reversible) (No1)
   2.584e-07 prot_I2H598 + pmet_r_0663_REV -> 2-oxoglutarate + L-isoleucine  (cytoplasm)
   Genes: I2H598_TETBL

94. isoleucine transaminase (arm)
   2-oxoglutarate + L-isoleucine -> pmet_r_0663  (cytoplasm)
   Genes: I2H598_TETBL or I2GXJ8_TETBL

95. isoleucine transaminase (No1)
   2.584e-07 prot_I2H598 + pmet_r_0663 -> (S)-3-methyl-2-oxopentanoate + L-glutamate  (cytoplasm)
   Genes: I2H598_TETBL

96. leucine transaminase (reversible) (arm)
   4-methyl-2-oxopentanoate + L-glutamate -> pmet_r_0699_REV  (cytoplasm)
   Genes: I2H598_TETBL or I2GXJ8_TETBL

97. leucine transaminase (reversible) (No1)
   2.584e-07 prot_I2H598 + pmet_r_0699_REV -> 2-oxoglutarate + L-leucine  (cytoplasm)
   Genes: I2H598_TETBL

98. L-erythro-4-hydroxyglutamate:2-oxoglutarate aminotransferase (No1)
   2-oxoglutarate + erythro-4-hydroxy-L-glutamic acid + 8.6266e-07 prot_I2H048 -> 4-hydroxy-2-oxoglutarate + L-glutamate  (cytoplasm)
   Genes: I2H048_TETBL

99. valine transaminase (reversible) (arm)
   3-methyl-2-oxobutanoate + L-glutamate -> pmet_r_1087_REV  (cytoplasm)
   Genes: I2H598_TETBL or I2GXJ8_TETBL

100. valine transaminase (reversible) (No1)
   2.584e-07 prot_I2H598 + pmet_r_1087_REV -> 2-oxoglutarate + L-valine  (cytoplasm)
   Genes: I2H598_TETBL

101. leucine transaminase (arm)
   2-oxoglutarate + L-leucine -> pmet_r_0699  (cytoplasm)
   Genes: I2H598_TETBL or I2GXJ8_TETBL

102. leucine transaminase (No1)
   3.0933e-07 prot_I2H598 + pmet_r_0699 -> 4-methyl-2-oxopentanoate + L-glutamate  (cytoplasm)
   Genes: I2H598_TETBL

103. leucine transaminase (No2)
   3.0933e-07 prot_I2GXJ8 + pmet_r_0699 -> 4-methyl-2-oxopentanoate + L-glutamate  (cytoplasm)
   Genes: I2GXJ8_TETBL

104. valine transaminase (arm)
   2-oxoglutarate + L-valine -> pmet_r_1087  (cytoplasm)
   Genes: I2H598_TETBL or I2GXJ8_TETBL

105. valine transaminase (No1)
   2.2474e-07 prot_I2H598 + pmet_r_1087 -> 3-methyl-2-oxobutanoate + L-glutamate  (cytoplasm)
   Genes: I2H598_TETBL

106. 2-isopropylmalate synthase, EC 2.3.3.13
   3-methyl-2-oxobutanoate + acetyl-CoA + H2O -> 2-isopropylmalate + coenzyme A + H+  (cytoplasm)
   Genes: I2GXX6_TETBL

107. 2-isopropylmalate hydratase (reversible) (No1)
   2-isopropylmalate + 2.9965e-05 prot_I2GX39 -> 2-isopropylmaleic acid + H2O  (cytoplasm)
   Genes: I2GX39_TETBL

108. 2-isopropylmalate hydratase (No1)
   2-isopropylmaleic acid + H2O + 2.9965e-05 prot_I2GX39 -> 2-isopropylmalate  (cytoplasm)
   Genes: I2GX39_TETBL

109. 3-isopropylmalate dehydratase (reversible) (No1)
   2-isopropylmaleic acid + H2O + 2.9965e-05 prot_I2GX39 -> (2R,3S)-3-isopropylmalate  (cytoplasm)
   Genes: I2GX39_TETBL

110. 3-isopropylmalate dehydrogenase, EC 1.1.1.85
   (2R,3S)-3-isopropylmalate + NAD -> (2S)-2-isopropyl-3-oxosuccinate + H+ + NADH  (cytoplasm)
   Genes: I2H0R4_TETBL

111. 2-oxo-4-methyl-3-carboxypentanoate decarboxylation (arm)
   (2S)-2-isopropyl-3-oxosuccinate + H+ -> pmet_r_0029  (cytoplasm)
   Genes: I2H598_TETBL or I2GXJ8_TETBL

112. 2-oxo-4-methyl-3-carboxypentanoate decarboxylation (No1)
   2.2474e-07 prot_I2H598 + pmet_r_0029 -> 4-methyl-2-oxopentanoate + carbon dioxide  (cytoplasm)
   Genes: I2H598_TETBL

113. 2-oxo-4-methyl-3-carboxypentanoate decarboxylation (No2)
   2.2474e-07 prot_I2GXJ8 + pmet_r_0029 -> 4-methyl-2-oxopentanoate + carbon dioxide  (cytoplasm)
   Genes: I2GXJ8_TETBL

114. 3-isopropylmalate dehydratase (No1)
   (2R,3S)-3-isopropylmalate + 2.9965e-05 prot_I2GX39 -> 2-isopropylmaleic acid + H2O  (cytoplasm)
   Genes: I2GX39_TETBL

115. valine transaminase (No2)
   2.2474e-07 prot_I2GXJ8 + pmet_r_1087 -> 3-methyl-2-oxobutanoate + L-glutamate  (cytoplasm)
   Genes: I2GXJ8_TETBL

116. valine transaminase (reversible) (No2)
   2.584e-07 prot_I2GXJ8 + pmet_r_1087_REV -> 2-oxoglutarate + L-valine  (cytoplasm)
   Genes: I2GXJ8_TETBL

117. leucine transaminase (reversible) (No2)
   2.584e-07 prot_I2GXJ8 + pmet_r_0699_REV -> 2-oxoglutarate + L-leucine  (cytoplasm)
   Genes: I2GXJ8_TETBL

118. isoleucine transaminase (No2)
   2.584e-07 prot_I2GXJ8 + pmet_r_0663 -> (S)-3-methyl-2-oxopentanoate + L-glutamate  (cytoplasm)
   Genes: I2GXJ8_TETBL

119. isoleucine transaminase (reversible) (No2)
   2.584e-07 prot_I2GXJ8 + pmet_r_0663_REV -> 2-oxoglutarate + L-isoleucine  (cytoplasm)
   Genes: I2GXJ8_TETBL

120. aspartate transaminase (No2)
   pmet_r_0216 + 8.6266e-07 prot_I2H8S6 -> L-glutamate + oxaloacetate  (cytoplasm)
   Genes: I2H8S6_TETBL

121. aspartate kinase (No1)
   ATP + L-aspartate + 1.2237e-06 prot_I2H3G3 -> 4-phospho-L-aspartate + ADP  (cytoplasm)
   Genes: I2H3G3_TETBL

122. aspartate-semialdehyde dehydrogenase, EC 1.2.1.11
   4-phospho-L-aspartate + H+ + NADPH -> L-aspartate 4-semialdehyde + NADP(+) + phosphate  (cytoplasm)
   Genes: I2H7Q6_TETBL

123. isocitrate dehydrogenase (NADP) (arm)
   isocitrate + NADP(+) -> pmet_r_0659  (cytoplasm)
   Genes: I2H0P2_TETBL or I2GWT9_TETBL

124. isocitrate dehydrogenase (NADP) (No1)
   pmet_r_0659 + 4.7646e-06 prot_I2H0P2 -> 2-oxoglutarate + carbon dioxide + NADPH  (cytoplasm)
   Genes: I2H0P2_TETBL

125. isocitrate dehydrogenase (NADP) (No2)
   pmet_r_0659 + 4.7646e-06 prot_I2GWT9 -> 2-oxoglutarate + carbon dioxide + NADPH  (cytoplasm)
   Genes: I2GWT9_TETBL

126. aspartate transaminase (reversible) (No2)
   4.8393e-07 prot_I2H8S6 + pmet_r_0216_REV -> 2-oxoglutarate + L-aspartate  (cytoplasm)
   Genes: I2H8S6_TETBL

127. citrate to cis-aconitate(3-), cytoplasmic (arm)
   citrate -> pmet_r_0303  (cytoplasm)
   Genes: I2H0B0_TETBL or I2H9K6_TETBL

128. citrate to cis-aconitate(3-), cytoplasmic (No1)
   1.382e-10 prot_I2H0B0 + pmet_r_0303 -> cis-aconitate + H2O  (cytoplasm)
   Genes: I2H0B0_TETBL

129. cis-aconitate(3-) to isocitrate (arm)
   cis-aconitate + H2O -> pmet_r_2305  (cytoplasm)
   Genes: I2H0B0_TETBL or I2H9K6_TETBL

130. cis-aconitate(3-) to isocitrate (No1)
   1.382e-10 prot_I2H0B0 + pmet_r_2305 -> isocitrate  (cytoplasm)
   Genes: I2H0B0_TETBL

131. cis-aconitate(3-) to isocitrate (reversible) (arm)
   isocitrate -> pmet_r_2305_REV  (cytoplasm)
   Genes: I2H0B0_TETBL or I2H9K6_TETBL

132. cis-aconitate(3-) to isocitrate (reversible) (No1)
   1.382e-10 prot_I2H0B0 + pmet_r_2305_REV -> cis-aconitate + H2O  (cytoplasm)
   Genes: I2H0B0_TETBL

133. citrate to cis-aconitate(3-), cytoplasmic (reversible) (arm)
   cis-aconitate + H2O -> pmet_r_0303_REV  (cytoplasm)
   Genes: I2H0B0_TETBL or I2H9K6_TETBL

134. citrate to cis-aconitate(3-), cytoplasmic (reversible) (No1)
   1.382e-10 prot_I2H0B0 + pmet_r_0303_REV -> citrate  (cytoplasm)
   Genes: I2H0B0_TETBL

135. citrate to cis-aconitate(3-), cytoplasmic (reversible) (No2)
   1.382e-10 prot_I2H9K6 + pmet_r_0303_REV -> citrate  (cytoplasm)
   Genes: I2H9K6_TETBL

136. cis-aconitate(3-) to isocitrate (reversible) (No2)
   1.382e-10 prot_I2H9K6 + pmet_r_2305_REV -> cis-aconitate + H2O  (cytoplasm)
   Genes: I2H9K6_TETBL

137. cis-aconitate(3-) to isocitrate (No2)
   1.382e-10 prot_I2H9K6 + pmet_r_2305 -> isocitrate  (cytoplasm)
   Genes: I2H9K6_TETBL

138. citrate to cis-aconitate(3-), cytoplasmic (No2)
   1.382e-10 prot_I2H9K6 + pmet_r_0303 -> cis-aconitate + H2O  (cytoplasm)
   Genes: I2H9K6_TETBL

Subsystem: 2-Oxocarboxylic acid metabolism